Vitamin B6 metabolism - Acinetobacter chenhuanii
KEGG pathway achu00750
Organism: Acinetobacter chenhuanii (Prokaryotes > Bacteria > other Gammaproteobacteria > Acinetobacter)
Genes are placed on KEGG's reference pathway by orthology. The organism may not use every step.
Only part of this genome's gene assignments is listed here.
Class: Metabolism > Metabolism of cofactors and vitamins

Pyridoxal phosphate biosynthesis, erythrose-4P => pyridoxal-P (module M00124, partly present)
Step 1: D-Erythrose 4-phosphate <=> 4-Phospho-D-erythronate. Reaction R01825.
Step 2: 4-Phospho-D-erythronate <=> 2-Oxo-3-hydroxy-4-phosphobutanoate. Reaction R04210.
Step 3: 2-Oxo-3-hydroxy-4-phosphobutanoate <=> O-Phospho-4-hydroxy-L-threonine. O-Phospho-4-hydroxy-L-threonine + 2-Oxoglutarate <=> 2-Oxo-3-hydroxy-4-phosphobutanoate + L-Glutamate (R05085, EC 2.6.1.52). Catalysed by phosphoserine aminotransferase: serC (ABLB96_16405).
Step 4: O-Phospho-4-hydroxy-L-threonine => 2-Amino-3-oxo-4-phosphonooxybutyrate. O-Phospho-4-hydroxy-L-threonine + NAD+ <=> 2-Amino-3-oxo-4-phosphonooxybutyrate + NADH + H+ (R05681, EC 1.1.1.262). Catalysed by 4-hydroxythreonine-4-phosphate dehydrogenase: pdxA (ABLB96_00070).
Step 5: 2-Amino-3-oxo-4-phosphonooxybutyrate => 3-Amino-2-oxopropyl phosphate. 2-Amino-3-oxo-4-phosphonooxybutyrate <=> 3-Amino-2-oxopropyl phosphate + CO2 (R07406, EC 1.1.1.262). Catalysed by 4-hydroxythreonine-4-phosphate dehydrogenase: pdxA.
Step 6: 3-Amino-2-oxopropyl phosphate => Pyridoxine phosphate. Reaction R05838.
Step 7: Pyridoxine phosphate => Pyridoxal phosphate. Pyridoxine phosphate + Oxygen <=> Hydrogen peroxide + Pyridoxal phosphate (R00278, EC 1.4.3.5). Catalysed by pyridoxamine 5'-phosphate oxidase: pdxH (ABLB96_01810).

Further reactions
* O-Phospho-4-hydroxy-L-threonine => 4-Hydroxy-L-threonine. O-Phospho-4-hydroxy-L-threonine + H2O <=> 4-Hydroxy-L-threonine + Orthophosphate (R05086, EC 4.2.3.1). Catalysed by threonine synthase: thrC (ABLB96_03865).
* Pyridoxine <=> Pyridoxal. Pyridoxine + Oxygen <=> Pyridoxal + Hydrogen peroxide (R01711, EC 1.4.3.5). Catalysed by pyridoxamine 5'-phosphate oxidase: pdxH.
* Pyridoxamine phosphate => Pyridoxal phosphate. Pyridoxamine phosphate + H2O + Oxygen <=> Pyridoxal phosphate + Ammonia + Hydrogen peroxide (R00277, EC 1.4.3.5). Catalysed by pyridoxamine 5'-phosphate oxidase: pdxH.
* Pyridoxamine <=> Pyridoxal. Pyridoxamine + H2O + Oxygen <=> Pyridoxal + Ammonia + Hydrogen peroxide (R01710, EC 1.4.3.5). Catalysed by pyridoxamine 5'-phosphate oxidase: pdxH.
